One subsystem of KBase model GCF_000195975.1, a genome-scale metabolic model of Parasynechococcus marenigrum WH 8102: 11 reactions and 7 genes.
The model file names no subsystems; reactions are grouped by the subsystem or pathway that their identifiers have in BiGG, VMH, KEGG or MetaCyc, so a group may be only a fragment of its pathway.

1. ATP:pantothenate 4'-phosphotransferase, EC 2.7.1.33
   ATP + PAN <=> ADP + H+ + 4-phosphopantothenate  (cytosol)
   Genes: TX72_RS10870

2. (R)-4'-Phosphopantothenate:L-cysteine ligase, EC 6.3.2.5
   CTP + L-Cysteine + 4-phosphopantothenate => PPi + CMP + 2 H+ + (R)-4'-Phosphopantothenoyl-L-cysteine  (cytosol)
   Genes: TX72_RS01515

3. N-[(R)-4'-Phosphopantothenoyl]-L-cysteine carboxy-lyase, EC 4.1.1.36
   H+ + (R)-4'-Phosphopantothenoyl-L-cysteine => CO2 + Phosphopantetheine  (cytosol)
   Genes: TX72_RS01515

4. ATP:pantetheine-4'-phosphate adenylyltransferase, EC 2.7.7.3
   ATP + Phosphopantetheine <=> PPi + Dephospho-CoA  (cytosol)
   Genes: TX72_RS06255

5. ATP:dephospho-CoA 3'-phosphotransferase, EC 2.7.1.24
   ATP + Dephospho-CoA => ADP + CoA + H+  (cytosol)
   Genes: TX72_RS11890

6. (R)-4'-Phosphopantothenate:L-cysteine ligase, EC 6.3.2.5, 6.3.2.51
   ATP + L-Cysteine + 4-phosphopantothenate => PPi + AMP + 2 H+ + (R)-4'-Phosphopantothenoyl-L-cysteine  (cytosol)
   Genes: TX72_RS01515

7. (R)-Pantoate:NADP+ 2-oxidoreductase, EC 1.1.1.169
   NADP + Pantoate <=> NADPH + H+ + 2-Dehydropantoate  (cytosol)
   Genes: TX72_RS08325

8. 5,10-Methylenetetrahydrofolate:3-methyl-2-oxobutanoate hydroxymethyltransferase, EC 2.1.2.11
   H2O + 3-Methyl-2-oxobutanoate + 5-10-Methylenetetrahydrofolate <=> Tetrahydrofolate + 2-Dehydropantoate  (cytosol)
   Genes: TX72_RS08300

9. 2,3-Dihydroxy-3-methylbutanoate:NADP+ oxidoreductase (isomerizing), EC 1.1.1.86
   NADPH + H+ + ALCTT <=> NADP + 2,3-Dihydroxy-isovalerate  (cytosol)
   Genes: TX72_RS08325

10. 2,3-Dihydroxy-3-methylbutanoate hydro-lyase, EC 4.2.1.9
   2,3-Dihydroxy-isovalerate => H2O + 3-Methyl-2-oxobutanoate  (cytosol)
   Genes: TX72_RS05625

11. CoA:apo-[acyl-carrier-protein] pantetheinephosphotransferase, EC 2.7.8.-, 2.7.8.7
   CoA + apo-ACP => Adenosine 3-5-bisphosphate + ACP  (cytosol)

Genes: TX72_RS01515, TX72_RS05625, TX72_RS11890, TX72_RS06255, TX72_RS10870, TX72_RS08325, TX72_RS08300

Subsystem: Pantothenate and CoA biosynthesis